Glutathione biosynthesis in Allochromatium warmingii

Class: Sulfur metabolism. Proteins placed by automatic annotation (unreviewed entries).

Sub-pathway: glutathione from L-cysteine and L-glutamate
Step 1 of 2: glutamate--cysteine ligase (EC 6.3.2.2). Genes: gshA (SAMN05421644_11269, A0A1H3EE43)
  L-cysteine + L-glutamate + ATP = gamma-L-glutamyl-L-cysteine + ADP + phosphate + H(+) [RHEA:13285]
Step 2 of 2: glutathione synthase (EC 6.3.2.3). Genes: gshB (SAMN05421644_1438, A0A1H3IF59)
  gamma-L-glutamyl-L-cysteine + glycine + ATP = glutathione + ADP + phosphate + H(+) [RHEA:13557]
